NHLH2: predicted functional interactions
Reactome functional interaction network. Organism: Homo sapiens.

NHLH2 has a predicted functional interaction (classifier score) with ELF1 (0.88), HES1 (0.91), LMO3 (0.88), NPAS2 (0.89), SIRT1 (0.91), TCF12 (0.94), TCF3 (0.89).